Organism: Halioglobus maricola. Proteins placed by automatic annotation (unreviewed entries).

Member: anhydro-N-acetylmuramic acid kinase (EC 2.7.1.170). Genes: anmK (EY643_01970, A0A5P9NFG6)
  1,6-anhydro-N-acetyl-beta-muramate + ATP + H2O = N-acetyl-D-muramate 6-phosphate + ADP + H(+) [RHEA:24952]
Member: UDP-N-acetylmuramate L-alanyl-gamma-D-glutamyl-meso-2,6-diaminoheptanedioate ligase (EC 6.3.2.45). Genes: mpl (EY643_16320, A0A5P9NMN8)
  UDP-N-acetyl-alpha-D-muramate + L-alanyl-gamma-D-glutamyl-meso-2,6-diaminopimelate + ATP = UDP-N-acetyl-alpha-D-muramoyl-L-alanyl-gamma-D-glutamyl-meso-2,6-diaminopimelate + ADP + phosphate + H(+) [RHEA:29563]

Pathway: peptidoglycan recycling (cell wall biogenesis) in Halioglobus maricola.
